MapMan bin: Nutrient uptake > metal homeostasis > copper > uptake transport > copper transporter (COPT)
Species: Trochodendron aralioides
Database: MapMan bin assignment (PLAZA 5.0)
Identifier: 25.4.3.2.1
Parent bin: Nutrient uptake > metal homeostasis > copper > uptake transport

Genes assigned to this bin (8):
TAR369G0371, TAR633G0979, TAR624G1083, TAR667G0002, TAR623G1015, TAR623G1624, TAR623G0757, TAR633G1783
